Organism: Humitalea rosea. Proteins placed by automatic annotation (unreviewed entries).

Member: anhydro-N-acetylmuramic acid kinase (EC 2.7.1.170). Genes: anmK (C8P66_11486, A0A2W7ICV5)
  1,6-anhydro-N-acetyl-beta-muramate + ATP + H2O = N-acetyl-D-muramate 6-phosphate + ADP + H(+) [RHEA:24952]

Pathway: peptidoglycan recycling (cell wall biogenesis) in Humitalea rosea.
